Organism: Tripterygium wilfordii
Source: MapMan bin assignment (PLAZA 5.0)

Genes assigned to this bin (2):
- TWI38G1833
- TWI63G0257

MapMan bin: Carbohydrate metabolism > starch metabolism > biosynthesis > starch synthase activities > starch synthase (SSIII)
Identifier: 3.2.2.4.3
Parent bin: Carbohydrate metabolism > starch metabolism > biosynthesis > starch synthase activities
